Protein neddylation in Egretta garzetta

Class: Protein modification. Proteins placed by automatic annotation (unreviewed entries).

Other members. Genes: Z169_04985 (A0A091J1F4), Z169_04910 (A0A091JLG4)
